Organism: Chara braunii
Source: MapMan bin assignment (PLAZA 5.0)

Genes assigned to this bin (1):
- CBR_g38268

MapMan bin: Chromatin organisation > post-translational histone modification > histone acetylation > NuA4 histone acetyltransferase complex > Piccolo module > component EPL1
Identifier: 12.3.1.1.1.1
Parent bin: Chromatin organisation > post-translational histone modification > histone acetylation > NuA4 histone acetyltransferase complex > Piccolo module
